One subsystem of EMBL GEMs Staphylococcus hyicus ATCC 11249, a genome-scale metabolic model of Staphylococcus hyicus ATCC 11249: 3 reactions and 2 genes.
The model file names no subsystems; reactions are grouped by the subsystem or pathway that their identifiers have in BiGG, VMH, KEGG or MetaCyc, so a group may be only a fragment of its pathway.

1. Glycolate oxidase, EC 1.1.3.15
   Glycolate + O2 => Glyoxylate + Hydrogen peroxide  (cytosol)
   Genes: SHYC_RS02185 [WP_039644124_1]

2. Serine-glyoxilate aminotransferase, EC 2.6.1.45
   Glyoxylate + L-Serine <=> Glycine + Hydroxypyruvate  (cytosol)

3. Glycine oxidase, EC 1.4.3.19, 1.4.3.3
   Glycine + H2O + O2 => Glyoxylate + Hydrogen peroxide + Ammonium  (cytosol)
   Genes: thiO [WP_039647303_1]

Subsystem: Glyoxylate and dicarboxylate metabolism